UMP biosynthesis via de novo pathway in Allomeiothermus silvanus DSM 9946

Class: Pyrimidine metabolism. Proteins placed by automatic annotation (unreviewed entries).

Sub-pathway: (S)-dihydroorotate from bicarbonate
Step 1 of 3: carbamoyl-phosphate synthase (glutamine-hydrolyzing) (EC 6.3.5.5); glutaminase (EC 3.5.1.2). Genes: carA (Mesil_2356, D7BA79)
  hydrogencarbonate + L-glutamine + 2 ATP + H2O = carbamoyl phosphate + L-glutamate + 2 ADP + phosphate + 2 H(+) [RHEA:18633]
  L-glutamine + H2O = L-glutamate + NH4(+) [RHEA:15889]
Step 1 of 3: carbamoyl-phosphate synthase (glutamine-hydrolyzing) (EC 6.3.5.5); carbamoyl-phosphate synthase (ammonia) (EC 6.3.4.16). Genes: carB (Mesil_2272, D7BIG3)
  hydrogencarbonate + L-glutamine + 2 ATP + H2O = carbamoyl phosphate + L-glutamate + 2 ADP + phosphate + 2 H(+) [RHEA:18633]
  hydrogencarbonate + NH4(+) + 2 ATP = carbamoyl phosphate + 2 ADP + phosphate + 2 H(+) [RHEA:18029]
Step 2 of 3: aspartate carbamoyltransferase (EC 2.1.3.2). Genes: pyrB (Mesil_1878, D7BGD8)
  carbamoyl phosphate + L-aspartate = N-carbamoyl-L-aspartate + phosphate + H(+) [RHEA:20013]
Step 3 of 3: dihydroorotase (EC 3.5.2.3). Genes: pyrC (Mesil_1877, D7BGD7)
  (S)-dihydroorotate + H2O = N-carbamoyl-L-aspartate + H(+) [RHEA:24296]

Sub-pathway: orotate from (S)-dihydroorotate (quinone route)
Step 1 of 1: dihydroorotate dehydrogenase (quinone) (EC 1.3.5.2). Genes: pyrD (Mesil_1876, D7BGD6)
  (S)-dihydroorotate + a quinone = orotate + a quinol [RHEA:30187]

Sub-pathway: UMP from orotate
Step 1 of 2: orotate phosphoribosyltransferase (EC 2.4.2.10). Genes: pyrE (Mesil_2712, D7BC61)
  orotidine 5'-phosphate + diphosphate = orotate + 5-phospho-alpha-D-ribose 1-diphosphate [RHEA:10380]
Step 2 of 2: orotidine-5'-phosphate decarboxylase (EC 4.1.1.23). Genes: pyrF (Mesil_2713, D7BC62)
  orotidine 5'-phosphate + H(+) = UMP + CO2 [RHEA:11596]
